S-adenosyl-L-methionine biosynthesis in Staphylococcus rostri

Class: Amino-acid biosynthesis. Proteins placed by automatic annotation (unreviewed entries).

Sub-pathway: S-adenosyl-L-methionine from L-methionine
Step 1 of 1: methionine adenosyltransferase (EC 2.5.1.6). Genes: metK (CD122_09900, A0A2K3YIN3)
  L-methionine + ATP + H2O = S-adenosyl-L-methionine + phosphate + diphosphate [RHEA:21080]
